L-leucine biosynthesis in Hydrogenispora ethanolica

Class: Amino-acid biosynthesis. Proteins placed by automatic annotation (unreviewed entries).

Sub-pathway: L-leucine from 3-methyl-2-oxobutanoate
Step 1 of 4: 2-isopropylmalate synthase (EC 2.3.3.13). Genes: leuA (EDC14_105720, A0A4V6NGK5)
  3-methyl-2-oxobutanoate + acetyl-CoA + H2O = (2S)-2-isopropylmalate + CoA + H(+) [RHEA:21524]
Step 2 of 4: 3-isopropylmalate dehydratase (EC 4.2.1.33). Genes: leuD (EDC14_10217, A0A4R1RC27), leuC (EDC14_10218, A0A4R1RCH5)
  (2R,3S)-3-isopropylmalate = (2S)-2-isopropylmalate [RHEA:32287]
Step 3 of 4: 3-isopropylmalate dehydrogenase (EC 1.1.1.85). Genes: leuB (EDC14_10216, A0A4R1RBX9)
  (2R,3S)-3-isopropylmalate + NAD(+) = 4-methyl-2-oxopentanoate + CO2 + NADH [RHEA:32271]
Step 4 of 4: branched-chain-amino-acid transaminase (EC 2.6.1.42). Genes: EDC14_100479 (A0A4R1S4F3)
  L-isoleucine + 2-oxoglutarate = (S)-3-methyl-2-oxopentanoate + L-glutamate [RHEA:24801]
  L-valine + 2-oxoglutarate = 3-methyl-2-oxobutanoate + L-glutamate [RHEA:24813]
  L-leucine + 2-oxoglutarate = 4-methyl-2-oxopentanoate + L-glutamate [RHEA:18321]
